Organism: Canis familiaris

Inferred computationally, by protein orthology, from the curated human pathway; names of forms and residue numbers follow that pathway's proteins.

Steps in order:

Reaction 1: ODC dimerizes
Inputs: 2 PXLP-K69-ODC1
Outputs: PXLP-K69-ODC1 dimer
Takes place in: cytosol
Catalyst: PXLP-K69-ODC1, ornithine decarboxylase activator activity
Inhibitors (-): ODC:OAZ complex
Where:
  PXLP-K69-ODC1: with N6-pyridoxal phosphate-L-lysine at 69
  PXLP-K69-ODC1 dimer = complex of 2 PXLP-K69-ODC1
  ODC:OAZ complex = complex of PXLP-K69-ODC1, OAZ
  OAZ = any of OAZ1, OAZ3
PMID: 10623504
Followed by: step 2

Reaction 2: ornithine => putrescine + CO2
Inputs: L-Orn + H+
Outputs: Putrescine + CO2
Takes place in: cytosol
Catalyst: PXLP-K69-ODC1 dimer, ornithine decarboxylase activity (EC 4.1.1.17)
Where:
  L-Orn = L-ornithinium(1+)
  Putrescine = 1,4-butanediammonium
PMID: 10623504, 17407445
Followed by: step 4

Reaction 3: S-Adenosyl methionine <=> Decarboxylated-Adenosyl methionine + CO2
Inputs: SAM + H+
Outputs: SAM + CO2
Takes place in: cytosol
Catalyst: AMD1(1-67), adenosylmethionine decarboxylase activity (EC 4.1.1.50)
Where:
  SAM = S-adenosyl-L-methionine zwitterion
PMID: 11583147, 10029540
Follows, from another pathway: MAT1A multimers transfer Ado from ATP to L-Met
Followed by: step 5, step 4

Reaction 4: Putrescine + dc-Adenosyl methionine => Spermidine + 5'-methylthioadenosine
Inputs: Putrescine + SAM
Outputs: H+ + MTAD + SPM
Takes place in: cytosol
Catalyst: SRM, spermidine synthase activity (EC 2.5.1.16)
Where:
  MTAD = 5'-S-methyl-5'-thioadenosine
  SPM = spermidine(3+)
PMID: 17585781, 2069720
Follows, from another pathway: agmatine + H2O => urea + putrescine
Followed by: step 5
Leads on, in another pathway, to: Spermidine => N-acetylated spermidine; MTA is cleaved and phosphorylated

Reaction 5: dc-Adenosyl methionine + Spermidine => Spermine + 5'-methylthioadenosine
Inputs: SAM + SPM
Outputs: SPN + H+ + MTAD
Takes place in: cytosol
Catalyst: SMS, spermine synthase activity (EC 2.5.1.22)
Where:
  SPN = spermine(4+)
PMID: 7546290, 18367445
Leads on, in another pathway, to: MTA is cleaved and phosphorylated; Spermine => N-acetylated spermine

Members (sub-pathways included) (44): A0A8I3P6M7, A0A8I3PJW0, ADRM1, AGMAT, AMD1, AZIN1, AZIN2, LOC100686569, NQO1, OAZ1, OAZ3, ODC1, PAOX, PSMA1, PSMA2, PSMA3, PSMA4, PSMA5, PSMA7, PSMB1, PSMB2, PSMB3, PSMB5, PSMB6, PSMB7, PSMC1, PSMC2, PSMC3, PSMC4, PSMC5, PSMC6, PSMD1, PSMD11, PSMD12, PSMD13, PSMD2, PSMD3, PSMD6, PSMD7, PSMD8, SAT1, SMOX, SMS, SRM

Name of the pathway: Metabolism of polyamines
Reactome R-CFA-351202; GO: polyamine metabolic process (GO:0006595)

Parent pathway: Amino acid and derivative metabolism
Child pathways:
- Interconversion of polyamines
- Regulation of ornithine decarboxylase (ODC)
- Agmatine biosynthesis

PMID: 12686127, 11564948, 15784477